Teichoic acid biosynthesis - Rhizobium croatiense
KEGG pathway rct00552
Organism: Rhizobium croatiense (Prokaryotes > Bacteria > Alphaproteobacteria > Rhizobium)
Derived from the reference map by orthology, which does not show that the pathway is active here.
Class: Metabolism > Glycan biosynthesis and metabolism

Reactions
- di-trans,poly-cis-Undecaprenyl diphosphate => di-trans,poly-cis-Undecaprenyl phosphate. di-trans,poly-cis-Undecaprenyl diphosphate + H2O <=> di-trans,poly-cis-Undecaprenyl phosphate + Orthophosphate (R05627, EC 3.6.1.27). Catalysed by undecaprenyl-diphosphatase: PYR68_21265.
- UDP-N-acetyl-alpha-D-glucosamine => UDP-2-acetamido-4-dehydro-2,6-dideoxyglucose. UDP-N-acetyl-alpha-D-glucosamine <=> UDP-2-acetamido-4-dehydro-2,6-dideoxyglucose + H2O (R10266, EC 4.2.1.135). Catalysed by UDP-N-acetylglucosamine 4,6-dehydratase: PYR68_02055.
